Organism: Magnolia biondii
Source: MapMan bin assignment (PLAZA 5.0)

Component RPA1 (1):
MBI19_g11847_MAGBIO

Component RPA2 (3):
MBI14_g00419_MAGBIO, MBI14_g17381_MAGBIO, MBI16_g31783_MAGBIO

Component RPA3 (1):
MBI18_g09594_MAGBIO

MapMan bin: Cell cycle organisation > DNA replication > elongation > single-stranded-DNA binding RPA complex
Identifier: 13.2.3.5
Parent bin: Cell cycle organisation > DNA replication > elongation
Child terms with annotated genes: Cell cycle organisation > DNA replication > elongation > single-stranded-DNA binding RPA complex > component RPA1 (1); Cell cycle organisation > DNA replication > elongation > single-stranded-DNA binding RPA complex > component RPA2 (3); Cell cycle organisation > DNA replication > elongation > single-stranded-DNA binding RPA complex > component RPA3 (1)
